# Pantothenate and CoA biosynthesis - Rhodamnia argentea (silver malletwood)
KEGG pathway rarg00770
Organism: Rhodamnia argentea (silver malletwood) (Eukaryotes > Plants > Eudicots > Myrtle family)
Derived from the reference map by orthology, which does not show that the pathway is active here.
Class: Metabolism > Metabolism of cofactors and vitamins

[Coenzyme A biosynthesis, pantothenate => CoA (module M00120, complete in this genome)]
Step 1: Pantothenate => D-4'-Phosphopantothenate. ATP + Pantothenate <=> ADP + D-4'-Phosphopantothenate (R03018, EC 2.7.1.33). Catalysed by type II pantothenate kinase: 115726038.
Step 2: D-4'-Phosphopantothenate => (R)-4'-Phosphopantothenoyl-L-cysteine. ATP + D-4'-Phosphopantothenate + L-Cysteine <=> AMP + Diphosphate + (R)-4'-Phosphopantothenoyl-L-cysteine (R04230, EC 6.3.2.51). Catalysed by phosphopantothenate---cysteine ligase (ATP): 115751409.
Step 3: (R)-4'-Phosphopantothenoyl-L-cysteine => Pantetheine 4'-phosphate. (R)-4'-Phosphopantothenoyl-L-cysteine <=> Pantetheine 4'-phosphate + CO2 (R03269, EC 4.1.1.36). Catalysed by phosphopantothenoylcysteine decarboxylase: 115746910.
Step 4: Pantetheine 4'-phosphate <=> Dephospho-CoA. ATP + Pantetheine 4'-phosphate <=> Diphosphate + Dephospho-CoA (R03035, EC 2.7.7.3). Catalysed by pantetheine-phosphate adenylyltransferase: 115736445.
Step 5: Dephospho-CoA => CoA. ATP + Dephospho-CoA <=> ADP + CoA (R00130, EC 2.7.1.24). Catalysed by dephospho-CoA kinase: 115742498.

[Pyrimidine degradation, uracil => beta-alanine, thymine => 3-aminoisobutanoate (module M00046, complete in this genome)]
Step 1: Uracil <=> 5,6-Dihydrouracil. 5,6-Dihydrouracil + NADP+ <=> Uracil + NADPH + H+ (R00978, EC 1.3.1.2). Catalysed by dihydropyrimidine dehydrogenase (NADP+): 115734758.
Step 2: 5,6-Dihydrouracil => 3-Ureidopropionate. 5,6-Dihydrouracil + H2O <=> 3-Ureidopropionate (R02269, EC 3.5.2.2). Catalysed by dihydropyrimidinase: 115735345.
Step 3: 3-Ureidopropionate => beta-Alanine. 3-Ureidopropionate + H2O <=> beta-Alanine + CO2 + Ammonia (R00905, EC 3.5.1.6). Catalysed by beta-ureidopropionase: 115728440, 115730781, 115733819, 125315171, 125315172, 125315173.
Step 4: New starting compound: Thymine => (R)-5,6-Dihydrothymine. (R)-5,6-Dihydrothymine + NADP+ <=> Thymine + NADPH + H+ (R01415, EC 1.3.1.2). Catalysed by dihydropyrimidine dehydrogenase (NADP+): 115734758.
Step 5: (R)-5,6-Dihydrothymine => (R)-3-Ureidoisobutyrate. (R)-5,6-Dihydrothymine + H2O <=> (R)-3-Ureidoisobutyrate (R03055, EC 3.5.2.2). Catalysed by dihydropyrimidinase: 115735345.
Step 6: (R)-3-Ureidoisobutyrate => (R)-3-Amino-2-methylpropanoate. (R)-3-Ureidoisobutyrate + H2O <=> (R)-3-Amino-2-methylpropanoate + CO2 + Ammonia (R04666, EC 3.5.1.6). Catalysed by beta-ureidopropionase: 115728440, 115730781, 115733819, 125315171, 125315172, 125315173.

[Pantothenate biosynthesis, 2-oxoisovalerate/spermine => pantothenate (module M00913, partly present)]
Step 1: 3-Methyl-2-oxobutanoic acid => 2-Dehydropantoate. 5,10-Methylenetetrahydrofolate + 3-Methyl-2-oxobutanoic acid + H2O <=> Tetrahydrofolate + 2-Dehydropantoate (R01226, EC 2.1.2.11). Catalysed by 3-methyl-2-oxobutanoate hydroxymethyltransferase: 115751732.
Step 2: 2-Dehydropantoate <=> (R)-Pantoate. Reaction R02472. No gene is listed for this step.
Step 3: New starting compound: Spermine => 3-Aminopropanal. Spermine + Oxygen + H2O <=> Spermidine + 3-Aminopropanal + Hydrogen peroxide (R09076, EC 1.5.3.17). Catalysed by polyamine oxidase: 115731360, 115745357.
Step 4: 3-Aminopropanal => beta-Alanine. 3-Aminopropanal + NAD+ + H2O <=> beta-Alanine + NADH + H+ (R00904, EC 1.2.1.3). Catalysed by aldehyde dehydrogenase (NAD+): 115727074, 115729578, 115734465, 115734998, 115735301, 115736036, 115736493, 115741400, 115757508.
Step 5: (R)-Pantoate + beta-Alanine => Pantothenate. ATP + (R)-Pantoate + beta-Alanine <=> AMP + Diphosphate + Pantothenate (R02473, EC 6.3.2.1). Catalysed by pantoate--beta-alanine ligase: 115753350.

[Further reactions]
  L-Valine <=> 3-Methyl-2-oxobutanoic acid. L-Valine + 2-Oxoglutarate <=> 3-Methyl-2-oxobutanoic acid + L-Glutamate (R01214, EC 2.6.1.42). Catalysed by branched-chain amino acid aminotransferase: 115735969, 115739392, 115746376, 115746648.
  Pantetheine 4'-phosphate <=> Dephospho-CoA. Dephospho-CoA + H2O <=> Pantetheine 4'-phosphate + AMP (R03036, EC 3.6.1.9). Catalysed by ectonucleotide pyrophosphatase/phosphodiesterase family member 1/3: 115749206.
  CoA + Apo-[acyl-carrier protein] => Acyl-carrier protein + Adenosine 3',5'-bisphosphate. CoA + Apo-[acyl-carrier protein] <=> Adenosine 3',5'-bisphosphate + Acyl-carrier protein (R01625, EC 2.7.8.-). Catalysed by 4'-phosphopantetheinyl transferase: 115753919, 115755734.
  Pyruvate => (S)-2-Acetolactate. (S)-2-Acetolactate + CO2 <=> 2 Pyruvate (R00226, EC 2.2.1.6). Catalysed by acetolactate synthase I/II/III large subunit: 115741546, 115749508; acetolactate synthase I/III small subunit: 115739051.
  (S)-2-Acetolactate => (R)-2,3-Dihydroxy-3-methylbutanoate. (R)-2,3-Dihydroxy-3-methylbutanoate + NADP+ <=> (S)-2-Acetolactate + NADPH + H+ (R04439, EC 1.1.1.86). Catalysed by ketol-acid reductoisomerase: 115746775.
  (R)-2,3-Dihydroxy-3-methylbutanoate => 3-Methyl-2-oxobutanoic acid. (R)-2,3-Dihydroxy-3-methylbutanoate <=> 3-Methyl-2-oxobutanoic acid + H2O (R04441, EC 4.2.1.9). Catalysed by dihydroxy-acid dehydratase: 115754650.
  Pantetheine => Pantetheine 4'-phosphate. ATP + Pantetheine <=> ADP + Pantetheine 4'-phosphate (R02971, EC 2.7.1.33). Catalysed by type II pantothenate kinase: 115726038.
  N-((R)-Pantothenoyl)-L-cysteine => (R)-4'-Phosphopantothenoyl-L-cysteine. ATP + N-((R)-Pantothenoyl)-L-cysteine <=> ADP + (R)-4'-Phosphopantothenoyl-L-cysteine (R04391, EC 2.7.1.33). Catalysed by type II pantothenate kinase: 115726038.

[Modules complete in this genome]
  Valine/isoleucine biosynthesis, pyruvate => valine / 2-oxobutanoate => isoleucine (M00019)
  Pyrimidine degradation, uracil => beta-alanine, thymine => 3-aminoisobutanoate (M00046)
  Coenzyme A biosynthesis, pantothenate => CoA (M00120)
